A KEGG organism pathway
Organism: Nanorana parkeri (Xizang Plateau frog) (Eukaryotes > Animals > Amphibians > Anura)
The steps and any description are KEGG's general ones. This genome's genes are matched to them by orthology.

[Reaction sequence 1 (genes listed for only part of it)]
1. L-Histidine => Urocanate. L-Histidine <=> Urocanate + Ammonia (R01168, EC 4.3.1.3). Catalysed by histidine ammonia-lyase: HAL (108792596).
2. Urocanate => 4-Imidazolone-5-propanoate. 4-Imidazolone-5-propanoate <=> Urocanate + H2O (R02914, EC 4.2.1.49). Catalysed by urocanate hydratase: 108795910.
3. 4-Imidazolone-5-propanoate => N-Formimino-L-glutamate. 4-Imidazolone-5-propanoate + H2O <=> N-Formimino-L-glutamate (R02288, EC 3.5.2.7). Catalysed by imidazolonepropionase: AMDHD1 (108792583).
4. N-Formimino-L-glutamate => N-Formyl-L-glutamate. Reaction R02286. No gene is listed for this step.
5. N-Formyl-L-glutamate => L-Glutamate. Reaction R00525. No gene is listed for this step.
  Alternative to steps 4-5: N-Formimino-L-glutamate <=> L-Glutamate. 5-Formiminotetrahydrofolate + L-Glutamate <=> Tetrahydrofolate + N-Formimino-L-glutamate (R02287, EC 2.1.2.5). Catalysed by glutamate formiminotransferase / formiminotetrahydrofolate cyclodeaminase: FTCD (108793615).

[Further reactions]
  N(pi)-Methyl-L-histidine => beta-Alanyl-N(pi)-methyl-L-histidine. ATP + N(pi)-Methyl-L-histidine + beta-Alanine <=> ADP + Orthophosphate + beta-Alanyl-N(pi)-methyl-L-histidine (R03286, EC 6.3.2.11). Catalysed by carnosine synthase: 108796244.
  beta-Alanyl-N(pi)-methyl-L-histidine => N(pi)-Methyl-L-histidine. beta-Alanyl-N(pi)-methyl-L-histidine + H2O <=> beta-Alanine + N(pi)-Methyl-L-histidine (R03288, EC 3.4.13.20). Catalysed by beta-Ala-His dipeptidase: 108799252.
  Imidazole-4-acetaldehyde => Imidazole-4-acetate. Imidazole-4-acetaldehyde + NAD+ + H2O <=> Imidazole-4-acetate + NADH + H+ (R04065, EC 1.2.1.3). Catalysed by aldehyde dehydrogenase (NAD+): ALDH2 (108788543), ALDH3A2 (108791076), ALDH1B1 (108799809), ALDH16A1 (108801638); aldehyde dehydrogenase family 9 member A1: ALDH9A1 (108798628); aldehyde dehydrogenase family 7 member A1: ALDH7A1 (108799792).
  N-Formyl-L-aspartate => L-Aspartate. N-Formyl-L-aspartate + H2O <=> Formate + L-Aspartate (R00526, EC 3.5.1.15). Catalysed by aspartoacylase: ASPA (108787947).
  L-Histidine => Carnosine. ATP + L-Histidine + beta-Alanine <=> ADP + Orthophosphate + Carnosine (R01164, EC 6.3.2.11). Catalysed by carnosine synthase: 108796244.
  Carnosine => L-Histidine. Carnosine + H2O <=> beta-Alanine + L-Histidine (R01166, EC 3.4.13.18, 3.4.13.20). Catalysed by beta-Ala-His dipeptidase: 108799252; cytosolic nonspecific dipeptidase: 108799251.
  L-Histidine => Histamine. L-Histidine <=> Histamine + CO2 (R01167, EC 4.1.1.22). Catalysed by histidine decarboxylase: HDC (108804808).
  Histamine => Imidazole-4-acetaldehyde. Histamine + Oxygen + H2O <=> Imidazole-4-acetaldehyde + Ammonia + Hydrogen peroxide (R02150, EC 1.4.3.22). Catalysed by diamine oxidase: AOC1 (108803230).
  Histamine => N-Methylhistamine. S-Adenosyl-L-methionine + Histamine <=> S-Adenosyl-L-homocysteine + N-Methylhistamine (R02155, EC 2.1.1.8). Catalysed by histamine N-methyltransferase: HNMT (108796922).
  N-Methylhistamine => Methylimidazole acetaldehyde. N-Methylhistamine + H2O + Oxygen <=> Methylimidazole acetaldehyde + Ammonia + Hydrogen peroxide (R04674, EC 1.4.3.22, 1.4.3.4). Catalysed by monoamine oxidase: 108794708, 108800634; diamine oxidase: AOC1.
  Carnosine => beta-Alanyl-N(pi)-methyl-L-histidine. S-Adenosyl-L-methionine + Carnosine <=> S-Adenosyl-L-homocysteine + beta-Alanyl-N(pi)-methyl-L-histidine (R02144, EC 2.1.1.22). Catalysed by carnosine N-methyltransferase: CARNMT1 (108795304).

The pathway described above: Histidine metabolism - Nanorana parkeri (Xizang Plateau frog)
KEGG pathway npr00340
Class: Metabolism > Amino acid metabolism

[Modules complete in this genome]
  Histidine degradation, histidine => N-formiminoglutamate => glutamate (M00045)
